L-arginine biosynthesis in Cellulomonas humilata

Class: Amino-acid biosynthesis. Proteins placed by automatic annotation (unreviewed entries).

Sub-pathway: N(2)-acetyl-L-ornithine from L-glutamate
Step 1 of 4: amino-acid N-acetyltransferase (EC 2.3.1.1); glutamate N-acetyltransferase (EC 2.3.1.35). Genes: argJ (HP550_08940, A0A7Y6A1G9)
  L-glutamate + acetyl-CoA = N-acetyl-L-glutamate + CoA + H(+) [RHEA:24292]
  N(2)-acetyl-L-ornithine + L-glutamate = N-acetyl-L-glutamate + L-ornithine [RHEA:15349]
Step 2 of 4: acetylglutamate kinase (EC 2.7.2.8). Genes: argB (HP550_08935, A0A7Y6A2C0)
  N-acetyl-L-glutamate + ATP = N-acetyl-L-glutamyl 5-phosphate + ADP [RHEA:14629]
Step 3 of 4: N-acetyl-gamma-glutamyl-phosphate reductase (EC 1.2.1.38). Genes: argC (HP550_08945, A0A7Y6A2M9)
  N-acetyl-L-glutamate 5-semialdehyde + phosphate + NADP(+) = N-acetyl-L-glutamyl 5-phosphate + NADPH + H(+) [RHEA:21588]
Step 4 of 4: acetylornithine transaminase (EC 2.6.1.11). Genes: argD (HP550_08930, A0A7Y6A0C9)
  N(2)-acetyl-L-ornithine + 2-oxoglutarate = N-acetyl-L-glutamate 5-semialdehyde + L-glutamate [RHEA:18049]

Sub-pathway: carbamoyl phosphate from bicarbonate
Step 1 of 1: carbamoyl-phosphate synthase (glutamine-hydrolyzing) (EC 6.3.5.5). Genes: carA (HP550_10490, A0A7Y6A387)
  hydrogencarbonate + L-glutamine + 2 ATP + H2O = carbamoyl phosphate + L-glutamate + 2 ADP + phosphate + 2 H(+) [RHEA:18633]
  L-glutamine + H2O = L-glutamate + NH4(+) [RHEA:15889]
Step 1 of 1: carbamoyl-phosphate synthase (glutamine-hydrolyzing) (EC 6.3.5.5); carbamoyl-phosphate synthase (ammonia) (EC 6.3.4.16). Genes: carB (HP550_10495, A0A7Y6A105)
  hydrogencarbonate + L-glutamine + 2 ATP + H2O = carbamoyl phosphate + L-glutamate + 2 ADP + phosphate + 2 H(+) [RHEA:18633]
  hydrogencarbonate + NH4(+) + 2 ATP = carbamoyl phosphate + 2 ADP + phosphate + 2 H(+) [RHEA:18029]

Sub-pathway: L-arginine from L-ornithine and carbamoyl phosphate
Step 2 of 3: argininosuccinate synthase (EC 6.3.4.5). Genes: argG (HP550_08915, A0A7Y6A058)
  L-citrulline + L-aspartate + ATP = 2-(N(omega)-L-arginino)succinate + AMP + diphosphate + H(+) [RHEA:10932]
Step 3 of 3: argininosuccinate lyase (EC 4.3.2.1). Genes: argH (HP550_08910, A0A7Y6A0B6)
  2-(N(omega)-L-arginino)succinate = fumarate + L-arginine [RHEA:24020]

Not placed at a step:
Other members. Genes: argR (HP550_08920, A0A7Y6A091)
